Pentose phosphate pathway in Salmonella enterica subsp. enterica serovar Typhimurium str. 14028S

Class: Carbohydrate degradation. Proteins placed by automatic annotation (unreviewed entries).

Sub-pathway: D-ribose 5-phosphate from D-ribulose 5-phosphate (non-oxidative stage)
Step 1 of 1: ribose-5-phosphate isomerase (EC 5.3.1.6). Genes: rpiA (STM14_3701, A0A0F6B6G1)
  aldehydo-D-ribose 5-phosphate = D-ribulose 5-phosphate [RHEA:14657]

Sub-pathway: D-glyceraldehyde 3-phosphate and beta-D-fructose 6-phosphate from D-ribose 5-phosphate and D-xylulose 5-phosphate (non-oxidative stage)
Step 2 of 3: transaldolase (EC 2.2.1.2). Genes: talB (STM14_0007, A0A0F6AWC3), talA (STM14_3033, A0A0F6B4M4)
  D-sedoheptulose 7-phosphate + D-glyceraldehyde 3-phosphate = D-erythrose 4-phosphate + beta-D-fructose 6-phosphate [RHEA:17053]

Sub-pathway: D-ribulose 5-phosphate from D-glucose 6-phosphate (oxidative stage)
Step 1 of 3: glucose-6-phosphate dehydrogenase (NADP(+)) (EC 1.1.1.49); glucose-6-phosphate dehydrogenase [NAD(P)(+)] (EC 1.1.1.363). Genes: zwf (STM14_2292, A0A0F6B2L1)
  D-glucose 6-phosphate + NADP(+) = 6-phospho-D-glucono-1,5-lactone + NADPH + H(+) [RHEA:15841]
Step 2 of 3: 6-phosphogluconolactonase (EC 3.1.1.31). Genes: ybhE (STM14_0911, A0A0F6AYT6)
  6-phospho-D-glucono-1,5-lactone + H2O = 6-phospho-D-gluconate + H(+) [RHEA:12556]
Step 3 of 3: phosphogluconate dehydrogenase (NADP(+)-dependent, decarboxylating) (EC 1.1.1.44). Genes: gnd (STM14_2575, A0A0F6B3D0)
  6-phospho-D-gluconate + NADP(+) = D-ribulose 5-phosphate + CO2 + NADPH [RHEA:10116]
